Protein modification > phosphorylation > TKL protein kinase superfamily > LRR-XIII protein kinase families > protein kinase (LRR-XIIIa)
Cucumis sativus L., MapMan bin assignment (PLAZA 5.0)

Identifier: 18.4.1.13.1
Parent bin: Protein modification > phosphorylation > TKL protein kinase superfamily > LRR-XIII protein kinase families

Genes assigned to this bin (4):
- CsaV3_4G037950
- CsaV3_4G032720
- CsaV3_1G002130
- CsaV3_4G006920
